Oxidative phosphorylation in Rickettsia sibirica 246

Class: Energy metabolism. Proteins placed by automatic annotation (unreviewed entries).

Member: cytochrome-c oxidase (EC 7.1.1.9). Genes: rsib_orf147 (Q7PBR5)
  4 Fe(II)-[cytochrome c] + O2 + 8 H(+)(in) = 4 Fe(III)-[cytochrome c] + 2 H2O + 4 H(+)(out) [RHEA:11436]
